Organism: Capsicum annuum
Source: MapMan bin assignment (PLAZA 5.0)

NAD-dependent succinic semialdehyde dehydrogenase (1):
CAN.G524.27

MapMan bin: Amino acid metabolism > degradation > gamma-aminobutyrate (GABA) > succinate formation
Identifier: 4.2.2.2
Parent bin: Amino acid metabolism > degradation > gamma-aminobutyrate (GABA)
Child terms with annotated genes: Amino acid metabolism > degradation > gamma-aminobutyrate (GABA) > succinate formation > NAD-dependent succinic semialdehyde dehydrogenase (1)
